L-methionine biosynthesis via de novo pathway in Fructobacillus durionis

Class: Amino-acid biosynthesis. Proteins placed by automatic annotation (unreviewed entries).

Sub-pathway: L-homoserine from L-aspartate
Step 1 of 3: aspartate kinase (EC 2.7.2.4). Genes: SAMN05660453_0471 (A0A1I1EGL6)
  L-aspartate + ATP = 4-phospho-L-aspartate + ADP [RHEA:23776]
Step 2 of 3: aspartate-semialdehyde dehydrogenase (EC 1.2.1.11). Genes: asd (SAMN05660453_0478, A0A1I1EHF9)
  L-aspartate 4-semialdehyde + phosphate + NADP(+) = 4-phospho-L-aspartate + NADPH + H(+) [RHEA:24284]
